Pathway: Efferocytosis - Cyprinus carpio (common carp)
KEGG pathway ccar04148
Organism: Cyprinus carpio (common carp) (Eukaryotes > Animals > Fishes > Cypriniformes)
Derived from the reference map by orthology, which does not show that the pathway is active here.
Class: Cellular Processes > Transport and catabolism

[Interactions and regulation (reference wiring, genes placed by orthology)]
casp3a group (casp3a, 109068105 [CASP3], 109068106 [CASP3], 109071296 [CASP3], 109071297 [CASP3], 109089113 [CASP3], 109093929 [CASP3], 109096543 [CASP3]) activates 109049020 [XKR9]/109089226 [XKR9].
casp3a group inhibits atp8a2 group (atp8a2, atp11a, 109064576 [DRS2], 109072451 [DRS2], 109085024 [DRS2], 109086643 [DRS2], 109047814 [ATP11], 109079117 [ATP11], 109099208 [ATP11], 109101832 [ATP11]).
109049020 [XKR9]/109089226 [XKR9] binds bsg/109091620 [BSG].
109049020 [XKR9]/109089226 [XKR9] changes state to Phosphatidylserine.
Phosphatidylserine binds gas6/109087128 [GAS6], 109097549 [PROS1], adgrb1 group (adgrb1, adgrb1a, 109086034 [ADGRB1], 109105022 [ADGRB1]) and stab1/109105560 [STAB1].
gas6/109087128 [GAS6] binds mertka/109081465 [MERTK], axl/109093148 [AXL] and tyro3/109079073 [TYRO3].
mertka/109081465 [MERTK] indirectly activates mapk1 group (mapk1, 109057220 [ERK], 109057388 [ERK], 109079273 [ERK], 109084529 [ERK]).
mapk1 group indirectly induces expression of ptgs2a/109081129 [PTGS2] and 109045506 [ATP2A] group (109045506 [ATP2A], 109045508 [ATP2A], 109054187 [ATP2A], 109062062 [ATP2A], 109084485 [ATP2A], 109084488 [ATP2A], 109089000 [ATP2A], 109094837 [ATP2A]).
ptgs2a/109081129 [PTGS2] indirectly activates Prostaglandin E2.
Prostaglandin E2 activates ptger2b group (ptger2b, ptger4a, ptger4c, 109075769 [PTGER2], 109103315 [PTGER2], 122140122 [PTGER2], 109056545 [PTGER4], 109056547 [PTGER4], 109074389 [PTGER4]).
ptger2b group indirectly activates creb1a group (creb1a, creb1b, 109094170 [CREB1], 109096014 [CREB1]).
creb1a group induces expression of tgfb1b group (tgfb1b, 109055145 [TGFB1], 109103035 [TGFB1], 109103040 [TGFB1]).
109045506 [ATP2A] group indirectly inhibits camk2g1 group (camk2g1, camk2d1, camk2g2, camk2b1, camk2d2, 109053549 [CAMK2], 109058922 [CAMK2], 109061043 [CAMK2], 109062978 [CAMK2], 109064328 [CAMK2], 109079777 [CAMK2], 109080288 [CAMK2], 109100282 [CAMK2], 109100816 [CAMK2]).
camk2g1 group phosphorylates mapk14a group (mapk14a, mapk12a, 109059303 [P38], 109065580 [P38], 109065588 [P38], 109066900 [P38], 109067201 [P38], 109079207 [P38], 109079208 [P38], 109080616 [P38], 109084657 [P38], 109091771 [P38], 109098337 [P38], 109105694 [P38], 109109058 [P38]).
mapk14a group phosphorylates mapkapk2b/109054809 [MAPKAPK2]/109084739 [MAPKAPK2].
mapkapk2b/109054809 [MAPKAPK2]/109084739 [MAPKAPK2] changes state to 109049814 [ALOX5] group (109049814 [ALOX5], 109052610 [ALOX5], 109064669 [ALOX5], 109065335 [ALOX5], 109081069 [ALOX5], 109101776 [ALOX5], 109108493 [ALOX5]) (phosphorylation).
axl/109093148 [AXL] binds elmo1 group (elmo1, si:dkey-56f14.7, 109111580 [ELMO1], 122147929 [ELMO1]).
elmo1 group binds dock1/109092652 [DOCK1]/109101282 [DOCK1].
dock1/109092652 [DOCK1]/109101282 [DOCK1] activates 109053980 [RAC1] group (109053980 [RAC1], 109060494 [RAC1], 109078082 [RAC1], 109091836 [RAC1], 109105108 [RAC1]).
109053980 [RAC1] group activates abca7 group (abca7, abca1a, 109091581 [ABCA1], 109102826 [ABCA1]).
tyro3/109079073 [TYRO3] binds elmo1 group.
109097549 [PROS1] binds mertka/109081465 [MERTK] and tyro3/109079073 [TYRO3].
adgrb1 group binds elmo1 group.
stab1/109105560 [STAB1] binds 109061810 [GULP1] group (109061810 [GULP1], 109061818 [GULP1], 109073698 [GULP1], 109076434 [GULP1], 109090552 [GULP1], 109091705 [GULP1], 109093543 [GULP1]).
109061810 [GULP1] group activates 109053980 [RAC1] group.
atp8a2 group binds cdc50c.
atp8a2 group changes state to Phosphatidylserine.
ATP binds p2ry2.3 group (p2ry2.3, p2ry12, 109061822 [P2RY2], 109078091 [P2RY2], 109050793 [P2RY6], 109051759 [P2RY6], 109053554 [P2RY12]).
UTP binds p2ry2.3 group.
Sphingosine 1-phosphate binds s1pr1/109047783 [S1PR1].
s1pr1/109047783 [S1PR1] activates nfatc2a group (nfatc2a, nfatc3b, nfatc3a, 109052142 [NFATC2], 109052159 [NFATC2], 109055644 [NFATC2], 109112341 [NFATC1], 109055244 [NFATC3], 109102658 [NFATC3], 109063520 [NFATC4], 109063549 [NFATC4]).
nfatc2a group induces expression of arnt group (arnt, 109088386 [HIF1A], 109100693 [HIF1A], 109101721 [HIF1A], 109103773 [HIF1A], 109104573 [HIF1A], 109111104 [ARNT]).
arnt group induces expression of 109097945 [EPO].
109097945 [EPO] binds epor/109048225 [EPOR].
epor/109048225 [EPOR] activates jak2a group (jak2a, jak2b, 109062878 [JAK2], 109098362 [JAK2]).
jak2a group phosphorylates mapk1 group.
mapk1 group activates cebpb/109095106 [CEBPB].
cebpb/109095106 [CEBPB] induces expression of pparg/109103539 [NR1C3].
pparg/109103539 [NR1C3] binds rxrab group (rxrab, 109059302 [RXRA], 109078982 [RXRA], 109103028 [RXRA], 109103074 [RXRA]).
pparg/109103539 [NR1C3] induces expression of mertka/109081465 [MERTK], gas6/109087128 [GAS6] and cd36/109061681 [CD36]/109097566 [CD36].
109044909 [THBS1] group (109044909 [THBS1], 109108576 [THBS1], 109108577 [THBS1], 109113549 [THBS1]) binds cd36/109061681 [CD36]/109097566 [CD36].
cd36/109061681 [CD36]/109097566 [CD36] indirectly activates map2k1 group (map2k1, map2k2a, 109092233 [MAP2K1], 109046735 [MAP2K2], 109056402 [MAP2K2], 109100030 [MAP2K2]).
map2k1 group phosphorylates mapk1 group.
ano7 group (ano7, ano11, ano9b, 109062024 [ANO6], 109108861 [ANO6], 109050973 [ANO3], 109096436 [ANO3], 109051208 [ANO5], 109078324 [ANO5], 109080868 [ANO5], 109080869 [ANO5], 109067035 [ANO9], 109080871 [ANO9]) changes state to Phosphatidylserine.
109079961 [CALR]/109084505 [CALR]/109102759 [CALR] binds lrp1aa/lrp1ab/109071630 [LRP1] and c1qa/c1qc.
c1qa/c1qc binds lrp1aa/lrp1ab/109071630 [LRP1] and scarf1/109075379 [SCARF1].
lrp1aa/lrp1ab/109071630 [LRP1] binds 109061810 [GULP1] group.
scarf1/109075379 [SCARF1] binds 109061810 [GULP1] group.
pecam1b/pecam1a/109092413 [PECAM1] binds pecam1b/pecam1a/109092413 [PECAM1].
pecam1b/pecam1a/109092413 [PECAM1] activates ptpn6/109104852 [PTPN6].
109076847 [ITGAV] binds itgb3b group (itgb3b, itgb5, 109054657 [ITGB3], 109099440 [ITGB3], 109113681 [ITGB3], 109096544 [ITGB5]).
itgb3b group binds ptk2aa/109092806 [PTK2]/109092941 [PTK2].
ptk2aa/109092806 [PTK2]/109092941 [PTK2] phosphorylates 109109428 [BCAR1].
109109428 [BCAR1] binds 109060735 [CRK] group (109060735 [CRK], 109069464 [CRK], 109103249 [CRK], 109103559 [CRK], 109103562 [CRK]).
109060735 [CRK] group activates dock1/109092652 [DOCK1]/109101282 [DOCK1] by binding.
adam17a group (adam17a, adam10a, adam9, adam9b, 109102614 [ADAM17], 109108207 [ADAM17], 109112776 [ADAM17], si:ch1073-396h14.1, 109050964 [ADAM10], 109062319 [ADAM10], 109087041 [ADAM10], 109109603 [ADAM10], 109113683 [ADAM10], 109053918 [ADAM9]) inhibits mertka/109081465 [MERTK].
megf10 group (megf10, megf11, 109097677 [MEGF10_11], 109110482 [MEGF10_11]) binds c1qa/c1qc and 109061810 [GULP1] group.
rab5aa group (rab5aa, rab5ab, rab5b, 109102285 [RAB5A], 109105139 [RAB5A], 109098684 [RAB5B], 109067151 [RAB5C], 109070204 [RAB5C]) binds tgfbrap1 group (tgfbrap1, vps8, vps16, vps18, vps33a, 109054740 [VPS3], si:ch211-266g18.9, 109054114 [VPS8], 109099844 [VPS8], 109097326 [VPS11], 109097340 [VPS11], 109044911 [VPS16], 109077388 [VPS18], 109072570 [VPS33A]).
S-Adenosyl-L-methionine activates dnmt3ab group (dnmt3ab, 109065302 [DNMT3], 109073495 [DNMT3], 109113058 [DNMT3]).
dnmt3ab group indirectly inhibits dusp4 group (dusp4, dusp5, dusp2, dusp7, dusp16, dusp8b, 109047402 [DUSP2S], si:ch211-195b15.8, 109053382 [DUSP2S], 109067319 [DUSP2S], 109070595 [DUSP2S], 109072038 [DUSP2S], 109075054 [DUSP2S], 109090681 [DUSP2S], 109101578 [DUSP2S]).
dusp4 group inhibits mapk1 group.
NAD+ activates 109064745 [SIRT1]/109080283 [SIRT1]/109093639 [SIRT1].
109064745 [SIRT1]/109080283 [SIRT1]/109093639 [SIRT1] activates pbx1a group (pbx1a, pbx1b, 109086007 [PBX1], 109100678 [PBX1]).
pbx1a group induces expression of il10/109076801 [IL10].
slc66a1/109075860 [PQLC2]/109084711 [PQLC2] changes state to L-Arginine.
vps16 group (vps16, vps18, vps33a, vps39, vps41, 109097326 [VPS11], 109097340 [VPS11], 109044911 [VPS16], 109077388 [VPS18], 109072570 [VPS33A], 109100746 [VPS39], 109049362 [VPS41]) binds zgc:100918 group (zgc:100918, 109060893 [RAB7A], 109061640 [RAB7A], 109075503 [RAB7A], 109083629 [RAB7A], si:dkey-13a21.4, 109100413 [RAB7A]).
lipf/109099180 [LIPA] activates nr1h3/109063142 [NR1H3] and ppardb group (ppardb, pparda, pparg, 109067203 [NR1C2], 109068324 [NR1C2], 109103539 [NR1C3]).
nr1h3/109063142 [NR1H3] induces expression of abca7 group and tgfb1b group.
pla2g15/109051299 [LYPLA3] activates ppardb group.

[Genes]
uqcrfs1 (122137992): ubiquinol-cytochrome c reductase iron-sulfur subunit [K00411; EC 7.1.1.8]
122140456: ubiquinol-cytochrome c reductase iron-sulfur subunit [K00411; EC 7.1.1.8]
122144530: ubiquinol-cytochrome c reductase iron-sulfur subunit [K00411; EC 7.1.1.8]
122148604: ubiquinol-cytochrome c reductase iron-sulfur subunit [K00411; EC 7.1.1.8]
109049814: arachidonate 5-lipoxygenase-like isoform X1 [K00461; EC 1.13.11.34]
109052610: arachidonate 5-lipoxygenase-like [K00461; EC 1.13.11.34]
109064669: polyunsaturated fatty acid 5-lipoxygenase-like isoform X1 [K00461; EC 1.13.11.34]
109065335: arachidonate 5-lipoxygenase-like [K00461; EC 1.13.11.34]
109081069: arachidonate 5-lipoxygenase-like [K00461; EC 1.13.11.34]
109101776: arachidonate 5-lipoxygenase-like [K00461; EC 1.13.11.34]
109108493: arachidonate 5-lipoxygenase-like [K00461; EC 1.13.11.34]
lipf (109068042): putative lysosomal acid lipase/cholesteryl ester hydrolase [K01052; EC 3.1.1.13]
109099180: lysosomal acid lipase/cholesteryl ester hydrolase-like [K01052; EC 3.1.1.13]
109055187: caspase-1-B-like [K01370; EC 3.4.22.36]
caspa (109059688): caspase-1-like [K01370; EC 3.4.22.36]
109062408: LOW QUALITY PROTEIN: caspase b-like [K01370; EC 3.4.22.36]
109062412: caspase-1-A-like [K01370; EC 3.4.22.36]
109079016: caspase-4-like [K01370; EC 3.4.22.36]
109089143: caspase-1-like isoform X1 [K01370; EC 3.4.22.36]
109093960: caspase-1-like isoform X1 [K01370; EC 3.4.22.36]
casp23 (109094019): caspase-4-like isoform X1 [K01370; EC 3.4.22.36]
122139442: arginase, non-hepatic 1-like [K01476; EC 3.5.3.1]
122146971: arginase-1-like [K01476; EC 3.5.3.1]
122147264: arginase, non-hepatic 1-like [K01476; EC 3.5.3.1]
109087858: ornithine decarboxylase-like [K01581; EC 4.1.1.17]
odc1 (109107695): ornithine decarboxylase isoform X1 [K01581; EC 4.1.1.17]
109068105: caspase-3-like [K02187; EC 3.4.22.56]
109068106: caspase-3-like [K02187; EC 3.4.22.56]
109071296: caspase 3 [K02187; EC 3.4.22.56]
109071297: LOW QUALITY PROTEIN: caspase-3-like [K02187; EC 3.4.22.56]
109089113: caspase-3-like isoform X1 [K02187; EC 3.4.22.56]
109093929: caspase-3-like isoform X1 [K02187; EC 3.4.22.56]
109096543: caspase 3 [K02187; EC 3.4.22.56]
casp3a (109096565): caspase-3 [K02187; EC 3.4.22.56]
109083148: pannexin-1-like [K03443]
109085221: pannexin-1-like [K03443]
109085342: pannexin-1-like [K03443]
109097549: LOW QUALITY PROTEIN: vitamin K-dependent protein S-like [K03908]
c1qa (109069311): complement C1q subcomponent subunit A-like [K03986]
c1qc (109069312): LOW QUALITY PROTEIN: complement C1q subcomponent subunit C-like [K03988]
109075769: prostaglandin E2 receptor EP2 subtype-like [K04259]
ptger2b (109077567): prostaglandin E receptor 2b subtype EP2 [K04259]
109103315: prostaglandin E2 receptor EP2 subtype-like [K04259]
122140122: prostaglandin E2 receptor EP2 subtype-like [K04259]
109056545: prostaglandin E2 receptor EP4 subtype-like [K04261]
109056547: prostaglandin E2 receptor EP4 subtype-like [K04261]
ptger4a (109060058): prostaglandin E receptor 4 (subtype EP4) a [K04261]
109074389: prostaglandin E2 receptor EP4 subtype-like [K04261]
ptger4c (109095515): prostaglandin E receptor 4 (subtype EP4) c [K04261]
109061822: P2Y purinoceptor 2-like [K04269]
109078091: P2Y purinoceptor 2-like [K04269]
p2ry2.3 (109078825): P2Y purinoceptor 2 [K04269]
109050793: P2Y purinoceptor 3-like [K04272]
109051759: P2Y purinoceptor 3-like [K04272]
109047783: sphingosine 1-phosphate receptor 1-like [K04288]
s1pr1 (109047784): sphingosine 1-phosphate receptor 1 [K04288]
109053554: P2Y purinoceptor 12-like [K04298]
p2ry12 (109081334): P2Y purinoceptor 12-like [K04298]
109092233: dual specificity mitogen-activated protein kinase kinase 1 [K04368; EC 2.7.12.2]
map2k1 (109092234): dual specificity mitogen-activated protein kinase kinase 1 [K04368; EC 2.7.12.2]
map2k2a (109046734): dual specificity mitogen-activated protein kinase kinase 2 [K04369; EC 2.7.12.2]
109046735: dual specificity mitogen-activated protein kinase kinase 2-like [K04369; EC 2.7.12.2]
109056402: dual specificity mitogen-activated protein kinase kinase 2-like isoform X1 [K04369; EC 2.7.12.2]
109100030: dual specificity mitogen-activated protein kinase kinase 2-like [K04369; EC 2.7.12.2]
109057220: mitogen-activated protein kinase 1-like isoform X1 [K04371; EC 2.7.11.24]
109057388: mitogen-activated protein kinase 3-like [K04371; EC 2.7.11.24]
109079273: mitogen-activated protein kinase 1-like [K04371; EC 2.7.11.24]
mapk1 (109082573): mitogen-activated protein kinase 1 [K04371; EC 2.7.11.24]
109084529: mitogen-activated protein kinase 1-like [K04371; EC 2.7.11.24]
109053980: ras-related C3 botulinum toxin substrate 1-like isoform X1 [K04392]
109060494: ras-related C3 botulinum toxin substrate 1-like [K04392]
109078082: ras-related C3 botulinum toxin substrate 1 [K04392]
109091836: ras-related C3 botulinum toxin substrate 1-like [K04392]
109105108: ras-related C3 botulinum toxin substrate 1-like [K04392]
109050440: caspase-3-like [K04397; EC 3.4.22.60]
109061445: caspase-7-like [K04397; EC 3.4.22.60]
109061475: caspase-7-like [K04397; EC 3.4.22.60]
109064749: caspase-3-like [K04397; EC 3.4.22.60]
109076849: caspase-7-like [K04397; EC 3.4.22.60]
109079949: caspase-3-like [K04397; EC 3.4.22.60]
casp7 (109099653): caspase-7 [K04397; EC 3.4.22.60]
109099719: caspase-7-like [K04397; EC 3.4.22.60]
122138630: caspase-7-like [K04397; EC 3.4.22.60]
109060735: C-crk adapter molecule crk [K04438]
109069464: C-crk adapter molecule crk [K04438]
109103249: C-crk adapter molecule crk [K04438]
109103559: C-crk adapter molecule crk [K04438]
109103562: adapter molecule crk-like [K04438]
109059303: mitogen-activated protein kinase 14A-like [K04441; EC 2.7.11.24]
109065580: mitogen-activated protein kinase 12-like [K04441; EC 2.7.11.24]
109065588: mitogen-activated protein kinase 11-like isoform X1 [K04441; EC 2.7.11.24]
109066900: mitogen-activated protein kinase 14B isoform X1 [K04441; EC 2.7.11.24]
109067201: LOW QUALITY PROTEIN: mitogen-activated protein kinase 14A-like [K04441; EC 2.7.11.24]
109079207: mitogen-activated protein kinase 12-like isoform X1 [K04441; EC 2.7.11.24]
109079208: mitogen-activated protein kinase 11-like isoform X1 [K04441; EC 2.7.11.24]
109080616: LOW QUALITY PROTEIN: mitogen-activated protein kinase 13-like [K04441; EC 2.7.11.24]
109084657: mitogen-activated protein kinase 13-like [K04441; EC 2.7.11.24]
109091771: mitogen-activated protein kinase 14A-like [K04441; EC 2.7.11.24]
mapk14a (109092454): LOW QUALITY PROTEIN: mitogen-activated protein kinase 14A [K04441; EC 2.7.11.24]
109098337: mitogen-activated protein kinase 14B-like [K04441; EC 2.7.11.24]
109105694: LOW QUALITY PROTEIN: mitogen-activated protein kinase 13-like [K04441; EC 2.7.11.24]
109109058: mitogen-activated protein kinase 12-like [K04441; EC 2.7.11.24]
mapk12a (109109065): mitogen-activated protein kinase 12 [K04441; EC 2.7.11.24]
109054809: MAP kinase-activated protein kinase 2-like isoform X1 [K04443; EC 2.7.11.1]
mapkapk2b (109058686): MAP kinase-activated protein kinase 2-like [K04443; EC 2.7.11.1]
109084739: MAP kinase-activated protein kinase 2-like [K04443; EC 2.7.11.1]
109112341: nuclear factor of activated T-cells, cytoplasmic 1 [K04446]
jak2a (109046317): LOW QUALITY PROTEIN: tyrosine-protein kinase JAK2a [K04447; EC 2.7.10.2]
109062878: tyrosine-protein kinase JAK2-like [K04447; EC 2.7.10.2]
109098362: tyrosine-protein kinase JAK2-like [K04447; EC 2.7.10.2]
jak2b (109111703): LOW QUALITY PROTEIN: tyrosine-protein kinase JAK2-like [K04447; EC 2.7.10.2]
dusp4 (109045333): dual specificity protein phosphatase 4 [K04459; EC 3.1.3.16, 3.1.3.48]
dusp5 (109047400): dual specificity protein phosphatase 5 [K04459; EC 3.1.3.16, 3.1.3.48]
109047402: dual specificity protein phosphatase [K04459; EC 3.1.3.16, 3.1.3.48]
si:ch211-195b15.8 (109048483): dual specificity protein phosphatase 16 [K04459; EC 3.1.3.16, 3.1.3.48]
109053382: dual specificity protein phosphatase 8-like [K04459; EC 3.1.3.16, 3.1.3.48]
dusp2 (109057193): dual specificity protein phosphatase 2 [K04459; EC 3.1.3.16, 3.1.3.48]
dusp7 (109066700): dual specificity protein phosphatase 7 isoform X1 [K04459; EC 3.1.3.16, 3.1.3.48]
109067319: dual specificity protein phosphatase 4-like isoform X1 [K04459; EC 3.1.3.16, 3.1.3.48]
109070595: dual specificity protein phosphatase [K04459; EC 3.1.3.16, 3.1.3.48]
109072038: dual specificity protein phosphatase 8-like [K04459; EC 3.1.3.16, 3.1.3.48]
109075054: dual specificity protein phosphatase 16-like [K04459; EC 3.1.3.16, 3.1.3.48]
dusp7 (109075374): dual specificity protein phosphatase 7 [K04459; EC 3.1.3.16, 3.1.3.48]
dusp16 (109081435): LOW QUALITY PROTEIN: dual specificity protein phosphatase 16 [K04459; EC 3.1.3.16, 3.1.3.48]
dusp8b (109085865): dual specificity protein phosphatase 8 [K04459; EC 3.1.3.16, 3.1.3.48]
109090681: dual specificity protein phosphatase 2-like isoform X1 [K04459; EC 3.1.3.16, 3.1.3.48]
109101578: dual specificity protein phosphatase 8-like [K04459; EC 3.1.3.16, 3.1.3.48]
ppardb (109067193): peroxisome proliferator-activated receptor delta b [K04504]
109067203: peroxisome proliferator-activated receptor delta [K04504]
109068324: peroxisome proliferator-activated receptor delta [K04504]
pparda (109096853): peroxisome proliferator-activated receptor delta [K04504]
109053549: calcium/calmodulin-dependent protein kinase type II delta 1 chain-like isoform X1 [K04515; EC 2.7.11.17]
camk2g1 (109055875): calcium/calmodulin-dependent protein kinase (CaM kinase) II gamma 1 isoform X1 [K04515; EC 2.7.11.17]
camk2d1 (109058153): calcium/calmodulin-dependent protein kinase type II delta 1 chain isoform X1 [K04515; EC 2.7.11.17]
109058922: calcium/calmodulin-dependent protein kinase type II subunit beta-like [K04515; EC 2.7.11.17]
109061043: calcium/calmodulin-dependent protein kinase type II subunit alpha [K04515; EC 2.7.11.17]
109062978: calcium/calmodulin-dependent protein kinase type II subunit beta isoform X1 [K04515; EC 2.7.11.17]
109064328: calcium/calmodulin-dependent protein kinase type II subunit beta-like [K04515; EC 2.7.11.17]
109079777: calcium/calmodulin-dependent protein kinase type II subunit gamma-like [K04515; EC 2.7.11.17]
109080288: calcium/calmodulin-dependent protein kinase type II subunit alpha-like [K04515; EC 2.7.11.17]
camk2g2 (109094845): calcium/calmodulin-dependent protein kinase type II subunit gamma isoform X1 [K04515; EC 2.7.11.17]
camk2b1 (109098919): calcium/calmodulin-dependent protein kinase (CaM kinase) II beta 1 isoform X1 [K04515; EC 2.7.11.17]
109100282: calcium/calmodulin-dependent protein kinase type II subunit gamma-like [K04515; EC 2.7.11.17]
109100816: calcium/calmodulin-dependent protein kinase type II delta 2 chain-like [K04515; EC 2.7.11.17]
camk2d2 (109113792): calcium/calmodulin-dependent protein kinase type II delta 2 chain isoform X1 [K04515; EC 2.7.11.17]
lrp1aa (109048388): low-density lipoprotein receptor-related protein 1-like [K04550]
lrp1ab (109071622): LOW QUALITY PROTEIN: low-density lipoprotein receptor-related protein 1-like [K04550]
109071630: low-density lipoprotein receptor-related protein 1-like [K04550]
adgrb1 (109049965): brain-specific angiogenesis inhibitor 1 [K04596]
109086034: adhesion G protein-coupled receptor B1-like [K04596]
109105022: adhesion G protein-coupled receptor B1-like isoform X1 [K04596]
adgrb1a (109105974): adhesion G protein-coupled receptor B1-like isoform X1 [K04596]
sphk1 (109068914): sphingosine kinase 1 [K04718; EC 2.7.1.91]
109080596: sphingosine kinase 2-like [K04718; EC 2.7.1.91]
109101408: LOW QUALITY PROTEIN: sphingosine kinase 1-like [K04718; EC 2.7.1.91]
109106082: sphingosine kinase 2-like isoform X1 [K04718; EC 2.7.1.91]
sphk2 (109106089): sphingosine kinase 2 isoform X1 [K04718; EC 2.7.1.91]
109048225: erythropoietin receptor [K05079]
epor (109048328): erythropoietin receptor [K05079]
axl (109092662): tyrosine-protein kinase receptor UFO [K05115; EC 2.7.10.1]
109093148: tyrosine-protein kinase receptor UFO-like [K05115; EC 2.7.10.1]
109079073: LOW QUALITY PROTEIN: tyrosine-protein kinase receptor TYRO3-like [K05116; EC 2.7.10.1]
tyro3 (109096979): LOW QUALITY PROTEIN: tyrosine-protein kinase receptor TYRO3-like [K05116; EC 2.7.10.1]
mertka (109054238): LOW QUALITY PROTEIN: tyrosine-protein kinase Mer-like [K05117; EC 2.7.10.1]
109081465: LOW QUALITY PROTEIN: tyrosine-protein kinase Mer-like [K05117; EC 2.7.10.1]
109097945: erythropoietin-like isoform X1 [K05437]
109076801: interleukin-10-like [K05443]
il10 (109092304): interleukin-10-like [K05443]
109087128: growth arrest-specific 6 [K05464]
gas6 (122134391): growth arrest-specific 6 [K05464]
abca7 (109050278): ATP-binding cassette, subfamily A (ABC1), member 1 [K05641]
abca1a (109051899): ATP-binding cassette, subfamily A (ABC1), member 1 [K05641]
109091581: ATP-binding cassette, subfamily A (ABC1), member 1 [K05641]
109102826: ATP-binding cassette, subfamily A (ABC1), member 1 [K05641]
109104852: tyrosine-protein phosphatase non-receptor type 6-like [K05697; EC 3.1.3.48]
ptpn6 (109104853): tyrosine-protein phosphatase non-receptor type 6 isoform X1 [K05697; EC 3.1.3.48]
ptk2aa (109058674): LOW QUALITY PROTEIN: focal adhesion kinase 1-like [K05725; EC 2.7.10.2]
109092806: LOW QUALITY PROTEIN: focal adhesion kinase 1-like [K05725; EC 2.7.10.2]
109092941: LOW QUALITY PROTEIN: focal adhesion kinase 1-like [K05725; EC 2.7.10.2]
109109428: breast cancer anti-estrogen resistance protein 1-like isoform X1 [K05726]
109045506: sarcoplasmic/endoplasmic reticulum calcium ATPase 2-like [K05853; EC 7.2.2.10]
109045508: sarcoplasmic/endoplasmic reticulum calcium ATPase 2-like [K05853; EC 7.2.2.10]
109054187: sarcoplasmic/endoplasmic reticulum calcium ATPase 1-like [K05853; EC 7.2.2.10]
109062062: sarcoplasmic/endoplasmic reticulum calcium ATPase 2-like [K05853; EC 7.2.2.10]
109084485: LOW QUALITY PROTEIN: sarcoplasmic/endoplasmic reticulum calcium ATPase 1-like [K05853; EC 7.2.2.10]
109084488: sarcoplasmic/endoplasmic reticulum calcium ATPase 1-like [K05853; EC 7.2.2.10]
109089000: LOW QUALITY PROTEIN: sarcoplasmic/endoplasmic reticulum calcium ATPase 2-like [K05853; EC 7.2.2.10]
109094837: sarcoplasmic/endoplasmic reticulum calcium ATPase 2-like [K05853; EC 7.2.2.10]
creb1a (109090350): cyclic AMP-responsive element-binding protein 1-like [K05870]
109094170: cyclic AMP-responsive element-binding protein 1-like [K05870]
109096014: cyclic AMP-responsive element-binding protein 1-like [K05870]
creb1b (109096669): cyclic AMP-responsive element-binding protein 1 [K05870]
109102614: disintegrin and metalloproteinase domain-containing protein 17-like [K06059; EC 3.4.24.86]
109108207: disintegrin and metalloproteinase domain-containing protein 17-like isoform X1 [K06059; EC 3.4.24.86]
109112776: disintegrin and metalloproteinase domain-containing protein 17-like isoform X1 [K06059; EC 3.4.24.86]
adam17a (122148182): disintegrin and metalloproteinase domain-containing protein 17a isoform X1 [K06059; EC 3.4.24.86]
pla2g15 (109050578): group XV phospholipase A2 [K06129; EC 3.1.1.5]
109051299: group XV phospholipase A2-like [K06129; EC 3.1.1.5]
109061681: platelet glycoprotein 4-like isoform X1 [K06259]
cd36 (109069872): platelet glycoprotein 4-like [K06259]
109097566: platelet glycoprotein 4-like [K06259]
pecam1b (109092404): platelet endothelial cell adhesion molecule isoform X3 [K06471]
109092413: platelet endothelial cell adhesion molecule-like isoform X1 [K06471]
pecam1a (109092690): platelet endothelial cell adhesion molecule-like isoform X1 [K06471]
109076847: LOW QUALITY PROTEIN: integrin alpha-V-like [K06487]
109054657: integrin beta-3-like [K06493]
109099440: integrin beta-3-like isoform X1 [K06493]
itgb3b (109100178): integrin beta-3-like [K06493]
109113681: integrin beta-3-like [K06493]
bsg (109091138): basigin isoform X1 [K06535]
109091620: basigin isoform X1 [K06535]
109096544: integrin beta-5-like isoform X1 [K06588]
itgb5 (109096763): LOW QUALITY PROTEIN: integrin beta-5-like [K06588]
si:ch1073-396h14.1 (109046957): disintegrin and metalloproteinase domain-containing protein 10 [K06704; EC 3.4.24.81]
109050964: disintegrin and metalloproteinase domain-containing protein 10-like [K06704; EC 3.4.24.81]
109062319: disintegrin and metalloproteinase domain-containing protein 10-like [K06704; EC 3.4.24.81]
adam10a (109087040): disintegrin and metalloproteinase domain-containing protein 10-like [K06704; EC 3.4.24.81]
109087041: disintegrin and metalloproteinase domain-containing protein 10-like [K06704; EC 3.4.24.81]
109109603: protein piccolo-like [K06704; EC 3.4.24.81]
109113683: disintegrin and metalloproteinase domain-containing protein 10-like [K06704; EC 3.4.24.81]
adam9 (109053914): disintegrin and metalloproteinase domain-containing protein 9 isoform X1 [K06834; EC 3.4.24.-]
109053918: disintegrin and metalloproteinase domain-containing protein 9 [K06834; EC 3.4.24.-]
adam9b (109101283): disintegrin and metalloproteinase domain-containing protein 9 [K06834; EC 3.4.24.-]
109045050: tyrosine-protein phosphatase non-receptor type 11-like [K07293; EC 3.1.3.48]
109097251: tyrosine-protein phosphatase non-receptor type 11-like [K07293; EC 3.1.3.48]
ptpn11a (109110513): tyrosine-protein phosphatase non-receptor type 11 [K07293; EC 3.1.3.48]
109056668: solute carrier family 2, facilitated glucose transporter member 3-like isoform X1 [K07299]
slc2a1c (109070072): solute carrier family 2, facilitated glucose transporter member 1-like [K07299]
slc2a1b (109096715): solute carrier family 2, facilitated glucose transporter member 1 [K07299]
109109437: solute carrier family 2, facilitated glucose transporter member 1-like [K07299]
rab14l (109057557): ras-related protein Rab-14-like [K07881]
109063244: ras-related protein Rab-14-like [K07881]
109082352: ras-related protein Rab-14-like [K07881]
122145110: ras-related protein Rab-14-like isoform X1 [K07881]
rab5aa (109066323): ras-related protein Rab-5A [K07887]
109102285: ras-related protein Rab-5A-like [K07887]
109105139: ras-related protein Rab-5A-like [K07887]
rab5ab (109105144): ras-related protein Rab-5A [K07887]
rab5b (109065414): ras-related protein Rab-5B-like [K07888]
109098684: ras-related protein Rab-5B-like [K07888]
109067151: ras-related protein Rab-5C-like [K07889]
109070204: ras-related protein Rab-5C-like [K07889]
zgc:100918 (109055367): ras-related protein Rab-7a-like [K07897; EC 3.6.5.2]
109060893: ras-related protein Rab-7a-like [K07897; EC 3.6.5.2]
109061640: ras-related protein Rab-7a-like [K07897; EC 3.6.5.2]
109075503: ras-related protein Rab-7a-like isoform X1 [K07897; EC 3.6.5.2]
109083629: ras-related protein Rab-7a [K07897; EC 3.6.5.2]
si:dkey-13a21.4 (109095417): ras-related protein Rab-7a-like isoform X1 [K07897; EC 3.6.5.2]
109100413: ras-related protein rab7-like [K07897; EC 3.6.5.2]
109079961: calreticulin-like [K08057]
109084505: calreticulin-like [K08057]
109102759: calreticulin-like [K08057]
slc16a1a (109066610): MFS transporter, MCT family, solute carrier family 16 (monocarboxylic acid transporters), member 1 [K08179]
109084983: LOW QUALITY PROTEIN: monocarboxylate transporter 1-like [K08179]
109084994: MFS transporter, MCT family, solute carrier family 16 (monocarboxylic acid transporters), member 1 [K08179]
109091208: monocarboxylate transporter 1-like [K08179]
109104675: monocarboxylate transporter 1-like [K08179]
109088386: hypoxia-inducible factor 1-alpha-like [K08268]
109100693: hypoxia-inducible factor 1-alpha-like [K08268]
109101721: hypoxia-inducible factor 1-alpha [K08268]
109103773: hypoxia-inducible factor 1-alpha-like isoform X1 [K08268]
109104573: hypoxia-inducible factor 1-alpha-like isoform X1 [K08268]
109079553: probable G-protein coupled receptor 132 [K08426]
109085604: probable G-protein coupled receptor 132 [K08426]
gpr132a (109102159): probable G-protein coupled receptor 132 [K08426]
122148241: probable G-protein coupled receptor 132 [K08426]
rxrab (109053943): retinoic acid receptor RXR-alpha-B-like [K08524]
109059302: retinoic acid receptor RXR-alpha-A-like isoform X1 [K08524]
109078982: retinoic acid receptor RXR-alpha-A isoform X1 [K08524]
109103028: retinoic acid receptor RXR-gamma-A-like isoform X1 [K08524]
109103074: retinoic acid receptor RXR-gamma-A [K08524]
pparg (109081042): peroxisome proliferator-activated receptor gamma [K08530]
109103539: peroxisome proliferator-activated receptor gamma [K08530]
109063142: liver X receptor alpha [K08536]
nr1h3 (109063146): liver X receptor alpha [K08536]
109051144: LOW QUALITY PROTEIN: carnitine O-palmitoyltransferase 1, liver isoform-like [K08765; EC 2.3.1.21]
109051291: carnitine O-palmitoyltransferase 1, liver isoform [K08765; EC 2.3.1.21]
cpt1a2b (109058768): carnitine O-palmitoyltransferase 1, liver isoform [K08765; EC 2.3.1.21]
109065872: carnitine O-palmitoyltransferase 1, liver isoform-like [K08765; EC 2.3.1.21]
109085240: carnitine O-palmitoyltransferase 1, liver isoform-like [K08765; EC 2.3.1.21]
109087070: carnitine O-palmitoyltransferase 1, liver isoform [K08765; EC 2.3.1.21]
109096598: LOW QUALITY PROTEIN: carnitine O-palmitoyltransferase 1, liver isoform-like [K08765; EC 2.3.1.21]
109107990: LOW QUALITY PROTEIN: carnitine O-palmitoyltransferase 1, liver isoform-like [K08765; EC 2.3.1.21]
109108895: carnitine O-palmitoyltransferase 1, muscle isoform-like [K08765; EC 2.3.1.21]
cpt1b (109108902): carnitine O-palmitoyltransferase 1, muscle isoform [K08765; EC 2.3.1.21]
arnt (109087689): aryl hydrocarbon receptor nuclear translocator [K09097]
109111104: aryl hydrocarbon receptor nuclear translocator [K09097]
pbx1a (109055794): pre-B-cell leukemia transcription factor 1 [K09355]
pbx1b (109063252): pre-B-cell leukemia transcription factor 1 [K09355]
109086007: pre-B-cell leukemia transcription factor 1 [K09355]
109100678: pre-B-cell leukemia transcription factor 1 [K09355]
cebpb (109083342): CCAAT/enhancer binding protein (C/EBP), beta [K10048]
109095106: CCAAT/enhancer binding protein (C/EBP), beta [K10048]
109053824: LOW QUALITY PROTEIN: cholesterol 25-hydroxylase-like protein 2 [K10223; EC 1.14.99.38]
109056552: cholesterol 25-hydroxylase-like protein [K10223; EC 1.14.99.38]
109056804: LOW QUALITY PROTEIN: cholesterol 25-hydroxylase-like protein 1, member 2 [K10223; EC 1.14.99.38]
109062966: cholesterol 25-hydroxylase-like protein 2 [K10223; EC 1.14.99.38]
109075736: cholesterol 25-hydroxylase-like protein [K10223; EC 1.14.99.38]
109082232: cholesterol 25-hydroxylase-like protein 2 [K10223; EC 1.14.99.38]
109099486: cholesterol 25-hydroxylase-like protein [K10223; EC 1.14.99.38]
109099495: cholesterol 25-hydroxylase-like protein [K10223; EC 1.14.99.38]
ch25hl1.2 (109109020): cholesterol 25-hydroxylase-like protein 1, member 2 [K10223; EC 1.14.99.38]
ch25hl1.1 (109109516): cholesterol 25-hydroxylase-like protein 1, member 1 [K10223; EC 1.14.99.38]
109064745: NAD-dependent protein deacetylase sirtuin-1-like [K11411; EC 2.3.1.286]
109080283: NAD-dependent protein deacetylase sirtuin-1-like [K11411; EC 2.3.1.286]
109093639: NAD-dependent protein deacetylase sirtuin-1-like [K11411; EC 2.3.1.286]
ptgs2a (109071632): prostaglandin G/H synthase 2 [K11987; EC 1.14.99.1]
109081129: prostaglandin G/H synthase 2-like [K11987; EC 1.14.99.1]
si:dkey-56f14.7 (109074137): engulfment and cell motility protein 1 [K12366]
elmo1 (109085915): engulfment and cell motility protein 1 [K12366]
109111580: engulfment and cell motility protein 1 [K12366]
122147929: engulfment and cell motility protein 1 [K12366]
109055590: serine/threonine-protein kinase Sgk1-like [K13302; EC 2.7.11.1]
109064023: serine/threonine-protein kinase Sgk1-like [K13302; EC 2.7.11.1]
109066502: serine/threonine-protein kinase Sgk1 isoform X1 [K13302; EC 2.7.11.1]
si:ch211-195b13.1 (109090243): serine/threonine-protein kinase Sgk1-like [K13302; EC 2.7.11.1]
109105359: serine/threonine-protein kinase Sgk1-like [K13302; EC 2.7.11.1]
109105363: serine/threonine-protein kinase Sgk1-like [K13302; EC 2.7.11.1]
tgfb1b (109047284): transforming growth factor beta-1 proprotein [K13375]
109055145: transforming growth factor beta-1 [K13375]
109103035: transforming growth factor beta-1 [K13375]
109103040: transforming growth factor beta-1-like [K13375]
dock1 (109055849): dedicator of cytokinesis protein 1 [K13708]
109092652: LOW QUALITY PROTEIN: dedicator of cytokinesis protein 1-like [K13708]
109101282: dedicator of cytokinesis protein 1-like [K13708]
atp8a2 (109064563): LOW QUALITY PROTEIN: phospholipid-transporting ATPase IB-like [K14802; EC 7.6.2.1]
109064576: LOW QUALITY PROTEIN: phospholipid-transporting ATPase IB-like [K14802; EC 7.6.2.1]
109072451: phospholipid-transporting ATPase IA-like [K14802; EC 7.6.2.1]
109085024: phospholipid-transporting ATPase IA-like [K14802; EC 7.6.2.1]
109086643: LOW QUALITY PROTEIN: phospholipid-transporting ATPase IA-like [K14802; EC 7.6.2.1]
109063141: LOW QUALITY PROTEIN: 85/88 kDa calcium-independent phospholipase A2-like [K16343; EC 3.1.1.4]
109066299: 85/88 kDa calcium-independent phospholipase A2-like isoform X1 [K16343; EC 3.1.1.4]
109044909: thrombospondin-1-like [K16857]
109108576: thrombospondin-1-like [K16857]
109108577: LOW QUALITY PROTEIN: thrombospondin-1-like [K16857]
109113549: LOW QUALITY PROTEIN: thrombospondin-1-like [K16857]
nfatc2a (109048292): LOW QUALITY PROTEIN: nuclear factor of activated T-cells, cytoplasmic 2 [K17332]
109052142: nuclear factor of activated T-cells, cytoplasmic 2 [K17332]
109052159: nuclear factor of activated T-cells, cytoplasmic 2 [K17332]
109055644: nuclear factor of activated T-cells, cytoplasmic 2 [K17332]
nfatc3b (109053323): nuclear factor of activated T-cells, cytoplasmic 3 isoform X1 [K17333]
109055244: nuclear factor of activated T-cells, cytoplasmic 3 [K17333]
nfatc3a (109093419): nuclear factor of activated T-cells, cytoplasmic 3 [K17333]
109102658: nuclear factor of activated T-cells, cytoplasmic 3 [K17333]
109063520: nuclear factor of activated T-cells, cytoplasmic 4 [K17334]
109063549: nuclear factor of activated T-cells, cytoplasmic 4 [K17334]
dnmt3ab (109061124): DNA (cytosine-5)-methyltransferase 3A isoform X1 [K17398; EC 2.1.1.37]
109065302: DNA (cytosine-5)-methyltransferase 3A-like isoform X1 [K17398; EC 2.1.1.37]
109073495: DNA (cytosine-5)-methyltransferase 3A-like isoform X1 [K17398; EC 2.1.1.37]
109113058: LOW QUALITY PROTEIN: DNA (cytosine-5)-methyltransferase 3A-like [K17398; EC 2.1.1.37]
stab1 (109072226): stabilin-1 [K19020]
109105560: stabilin-1 [K19020]
109051208: anoctamin-5-like [K19480]
109078324: anoctamin-5-like [K19480]
109080868: anoctamin-5-like isoform X1 [K19480]
109080869: anoctamin-5-like isoform X1 [K19480]
109050973: LOW QUALITY PROTEIN: anoctamin-3-like [K19498]
109096436: anoctamin-3-like [K19498]
109062024: LOW QUALITY PROTEIN: anoctamin-6-like [K19500]
109108861: anoctamin-6-like [K19500]
ano7 (109046877): anoctamin-7 [K19501]
ano11 (109092757): anoctamin-7 [K19501]
109067035: anoctamin-9-like [K19503]
109080871: anoctamin-9-like isoform X1 [K19503]
ano9b (109093313): anoctamin-9 [K19503]
109054740: transforming growth factor-beta receptor-associated protein 1 homolog [K20177]
tgfbrap1 (109063379): transforming growth factor-beta receptor-associated protein 1 [K20177]
si:ch211-266g18.9 (109069173): transforming growth factor-beta receptor-associated protein 1-like isoform X1 [K20177]
109054114: vacuolar protein sorting-associated protein 8 homolog [K20178]
vps8 (109055512): vacuolar protein sorting-associated protein 8 homolog [K20178]
vps8 (109087272): vacuolar protein sorting-associated protein 8 homolog [K20178]
109099844: vacuolar protein sorting-associated protein 8 homolog [K20178]
109097326: vacuolar protein sorting-associated protein 11 homolog [K20179]
109097340: vacuolar protein sorting-associated protein 11 homolog [K20179]
109044911: vacuolar protein sorting-associated protein 16 homolog [K20180]
vps16 (109091829): vacuolar protein sorting-associated protein 16 homolog isoform X1 [K20180]
109077388: LOW QUALITY PROTEIN: vacuolar protein sorting-associated protein 18 homolog [K20181]
vps18 (109082792): LOW QUALITY PROTEIN: vacuolar protein sorting-associated protein 18 homolog [K20181]
109072570: LOW QUALITY PROTEIN: vacuolar protein sorting-associated protein 33A-like [K20182]
vps33a (109074166): vacuolar protein sorting-associated protein 33A [K20182]
vps39 (109055219): vam6/Vps39-like protein [K20183]
109100746: vam6/Vps39-like protein isoform X1 [K20183]
109049362: vacuolar protein sorting-associated protein 41 homolog [K20184]
vps41 (109082331): vacuolar protein sorting-associated protein 41 homolog [K20184]
109061810: PTB domain-containing engulfment adapter protein 1-like [K23285]
109061818: PTB domain-containing engulfment adapter protein 1-like [K23285]
109073698: PTB domain-containing engulfment adapter protein 1-like [K23285]
109076434: PTB domain-containing engulfment adapter protein 1-like [K23285]
109090552: PTB domain-containing engulfment adapter protein 1 isoform X1 [K23285]
109091705: PTB domain-containing engulfment adapter protein 1-like [K23285]
109093543: PTB domain-containing engulfment adapter protein 1-like [K23285]
109075860: lysosomal amino acid transporter 1 homolog [K23678]
slc66a1 (109080589): lysosomal amino acid transporter 1 homolog [K23678]
109084711: lysosomal amino acid transporter 1 homolog [K23678]
megf10 (109057367): LOW QUALITY PROTEIN: multiple epidermal growth factor-like domains protein 10 [K24068]
megf11 (109094746): multiple epidermal growth factor-like domains protein 11 isoform X1 [K24068]
109097677: multiple epidermal growth factor-like domains protein 10 [K24068]
109110482: multiple epidermal growth factor-like domains protein 11 isoform X1 [K24068]
109075379: scavenger receptor class F member 1-like [K24318]
scarf1 (109088507): scavenger receptor class F member 1-like [K24318]
109049020: XK-related protein 9-like [K26814]
109089226: XK-related protein 9-like [K26814]
109047814: probable phospholipid-transporting ATPase IF isoform X1 [K26934; EC 7.6.2.1]
109079117: phospholipid-transporting ATPase IG-like [K26934; EC 7.6.2.1]
atp11a (109097043): LOW QUALITY PROTEIN: probable phospholipid-transporting ATPase IH [K26934; EC 7.6.2.1]
109099208: probable phospholipid-transporting ATPase IF [K26934; EC 7.6.2.1]
109101832: LOW QUALITY PROTEIN: phospholipid-transporting ATPase IG-like [K26934; EC 7.6.2.1]
cdc50c (109067572): cell cycle control protein 50A-like isoform X1 [K26935]
